Plant polysaccharide degradation in Prevotella veroralis F0319
Subsystem of AGORA2 Prevotella veroralis F0319, a genome-scale metabolic model of Prevotella veroralis F0319, version 2.01. It holds 7 reactions and 9 genes.
Reactions are grouped by the subsystem they have in other AGORA2 strains.

reaction | equation | compartment | EC | gene rule | PMID
UDP-apiose:apigenin 7-O-beta-D-glucoside 2-O-beta-D-apiofuranosyltransferase | Apigenin 7-O-beta-D-glucoside + UDP-apiose ⇌ Apigenin 7-O-[beta-D-apiosyl-(1->2)-beta-D-glucoside] + H+ + UDP | cytoplasm | - | HMPREF0973_RS06515 | -
Inulin degradation by beta-2->1-fructanase | 29 H2O + Chicory inulin → 29 D-Fructose + D-glucose | cytoplasm | - | - | -
a-galactosidase (stachyose) | H2O + Stachyose ⇌ D-Galactose + Raffinose | cytoplasm | 3.2.1.22 | WP_039851635.1 or WP_039851589.1 | -
Raffinose galactohydrolase | H2O + Raffinose → D-Galactose + Sucrose | cytoplasm | 3.2.1.22 | WP_039851635.1 or WP_039851589.1 | -
sucrose hydrolyzing enzyme | H2O + Sucrose → D-Fructose + D-glucose | cytoplasm | 3.2.1.26 | WP_039851563.1 or HMPREF0973_RS09315 or WP_004383982.1 or HMPREF0973_RS11080 or WP_039851552.1 | -
raffinose hydrolyzing enzyme | H2O + Raffinose → D-Fructose + Melibiose | cytoplasm | 3.2.1.26 | HMPREF0973_RS04980 | -
a-galactosidase (melibiose) | H2O + Melibiose → D-Galactose + D-glucose | cytoplasm | 3.2.1.22 | WP_039851635.1 or WP_039851589.1 | -